Sulfur metabolism in unclassified Prevotella (metagenomic species pangenome msp_1106)
Subsystem of Gut microbiome atlas model msp_1106, a genome-scale metabolic model of unclassified Prevotella (metagenomic species pangenome msp_1106). It holds 3 reactions.
The model file names no subsystems; reactions are grouped by the subsystem or pathway that their identifiers have in BiGG, VMH, KEGG or MetaCyc, so a group may be only a fragment of its pathway.

1. 3'-Phospho-5'-adenylyl sulfate 3'(2')-phosphohydrolase, EC 3.1.3.7
   H2O + 3-phosphoadenylylsulfate -> Phosphate + H+ + APS  (cytosol)

2. Sulfur:oxygen oxidoreductase, EC 1.13.11.18
   H2O + O2 + S -> H+ + Sulfite  (cytosol)

3. Sulfite:oxygen oxidoreductase, EC 1.8.3.1
   H2O + O2 + Sulfite -> H2O2 + Sulfate + H+  (cytosol)